D-alanine biosynthesis in Pseudomonas flexibilis

Class: Amino-acid biosynthesis. Proteins placed by automatic annotation (unreviewed entries).

Sub-pathway: D-alanine from L-alanine
Step 1 of 1: alanine racemase (EC 5.1.1.1). Genes: alr (PT85_10005, A0A0B3BTZ1)
  L-alanine = D-alanine [RHEA:20249]
